Organism: Isoptericola jiangsuensis. Proteins placed by automatic annotation (unreviewed entries).

Sub-pathway: FAD from FMN
Step 1 of 1: FAD synthase (EC 2.7.7.2); riboflavin kinase (EC 2.7.1.26). Genes: ATJ88_1452 (A0A2A9EW76)
  FMN + ATP + H(+) = FAD + diphosphate [RHEA:17237]
  riboflavin + ATP = FMN + ADP + H(+) [RHEA:14357]

Pathway: FAD biosynthesis (cofactor biosynthesis) in Isoptericola jiangsuensis.
